A KEGG organism pathway
Organism: Campylobacter ureolyticus (Prokaryotes > Bacteria > Campylobacterota > Campylobacter)
Derived from the reference map by orthology, which does not show that the pathway is active here.

## Genes
  ddlA (CUREO_0884): D-alanine--D-alanine ligase [K01921; EC 6.3.2.4]
  alr (CUREO_1209): alanine racemase [K01775; EC 5.1.1.1]
  murF (CUREO_0881): D-alanyl-D-alanine-adding enzyme [K01929; EC 6.3.2.10]
  mraY (CUREO_1552): phospho-N-acetylmuramoyl-pentapeptide transferase [K01000; EC 2.7.8.13]
  murG (CUREO_0739): N-acetylglucosaminyl transferase [K02563; EC 2.4.1.227]

The pathway described above: Vancomycin resistance - Campylobacter ureolyticus
KEGG pathway cure01502
Class: Human Diseases > Drug resistance: antimicrobial
